Exchange/demand reaction in Photobacterium phosphoreum
Subsystem of Photobacterium_phosphoreum_S49_bc44_testmultiplegenomes (TheMEMOLab/SalmonMicrobialGenomeAtlas_SMGA), a genome-scale metabolic model of Photobacterium phosphoreum. It holds 120 reactions.
The model file names no subsystems; reactions are grouped by the subsystem or pathway that their identifiers have in BiGG, VMH, KEGG or MetaCyc, so a group may be only a fragment of its pathway.

1. DM_atp_c_
   ATP + H2O => H+ + ADP + Phosphate  (cytosol)

Boundary reactions, cytosol, both ways: 4,5-dihydroxy-2,3-pentanedione; Biomass: total.

Boundary reactions, extracellular space, both ways: 1,5-Diaminopentane; 4-Aminobutanoate; 4-Hydroxybenzoate; Acetate; N-Acetyl-D-glucosamine; Adenosylcobalamin; 2-Oxoglutarate; D-Alanine; L-Alanine; D-Alanyl-D-alanine; S-Adenosyl-L-methionine; L-Arabinose; Arbutin; L-Arginine; L-Asparagine; L-Aspartate; Biotin; Calcium; Cob(I)alamin; Cadmium; Cys Gly; Choline; N,N'-diacetylchitobiose; Citrate; Chloride; CO2; Co2+; L-Carnitine; Copper; L-Cysteine; Deoxycytidine; Fe2+; Iron (Fe3+); Folate; Formate; D-Fructose; L-Fucose 1-phosphate; Fumarate; D-Glucose 6-phosphate; D-Galactose; Galactitol; D-Glucosamine; D-Glucose; L-Glutamine; L-Glutamate; Glycine; Glycine betaine; Glycerol; Glycerol 3-phosphate; glycys; H+; Hydrogen; H2O; Hexadecanoate (n-C16:0); Mercury charged 2; L-Histidine; Hypoxanthine; L-Isoleucine; Potassium; L-Lactate; L-Leucine; L-Lysine; L-Malate; Maltose; Maltohexaose; Maltotriose; D-Mannose; D-Mannose 6-phosphate; Melibiose; Methanol; D-Methionine; L-Methionine; L-methionine-R-sulfoxide; L-Methionine Sulfoxide; Magnesium; Manganese; D-Mannitol; Sodium; Nicotinate; Ammonium; Nickel; NMN; O2; Octadecanoate (n-C18:0); Ornithine; Oxalate; Pb; L-Phenylalanine; Protoheme; Phosphate; pnto_R; Diphosphate; Phenylpropanoate; L-Proline; Putrescine; Pyridoxal; D-Ribose; Riboflavin; Salicin; D-Sorbitol; L-Serine; Sulfate; Spermidine; Succinate; Sucrose; Thiamin; L-Threonine; Trehalose; L-Tryptophan; Tetradecanoate (n-C14:0); L-Tyrosine; Uracil; Urea; L-Valine; Xanthine; D-Xylose; Zinc.